Gut microbiome atlas model msp_0912: Glycerophospholipid metabolism
Organism: unclassified Clostridiales 5 (metagenomic species pangenome msp_0912)
10 reactions.
The model file names no subsystems; reactions are grouped by the subsystem or pathway that their identifiers have in BiGG, VMH, KEGG or MetaCyc, so a group may be only a fragment of its pathway.

- H2O + Glycerophosphocholine -> Glycerol-3-phosphate + Choline in the cytosol. sn-Glycero-3-phosphocholine glycerophosphohydrolase (EC 3.1.4.2, 3.1.4.46), no gene assigned.
- FAD + Glycerol-3-phosphate <-> Glycerone-phosphate + FADH2 in the cytosol. sn-Glycerol-3-phosphate:(acceptor) 2-oxidoreductase (EC 1.1.99.5), no gene assigned.
- NADH + H+ + Glycerone-phosphate -> NAD + Glycerol-3-phosphate in the cytosol. sn-Glycerol-3-phosphate:NAD+ 2-oxidoreductase (EC 1.1.1.8, 1.1.1.94, 1.1.1.261), no gene assigned.
- Glycerol-3-phosphate + CDP-diacylglycerol -> CMP + Phosphatidylglycerophosphate in the cytosol. CDPdiacylglycerol:sn-glycerol-3-phosphate 3-phosphatidyltransferase (EC 2.7.8.5), no gene assigned.
- H2O + Phosphatidylglycerophosphate -> Phosphate + H+ + Phosphatidylglycerol in the cytosol. Phosphatidylglycerophosphate phosphohydrolase (EC 3.1.3.27), no gene assigned.
- CDP-diacylglycerol + Phosphatidylglycerol -> CMP + Cardiolipin in the cytosol. rxn06081 (EC 2.7.8.-), no gene assigned.
- 2 Phosphatidylglycerol <-> Glycerol + Cardiolipin in the cytosol. cardiolipin synthase (EC 2.7.8.-), no gene assigned.
- H2O + Glycerophosphoethanolamine -> Glycerol-3-phosphate + Aminoethanol in the cytosol. sn-Glycero-3-phosphoethanolamine glycerophosphohydrolase (EC 3.1.4.2, 3.1.4.46), no gene assigned.
- CTP + 1,2-diacyl-sn-glycerol 3-phosphate <-> PPi + CDP-diacylglycerol in the cytosol. CTP:phosphatidate cytidyltransferase (EC 2.7.7.41), no gene assigned.
- NADPH + H+ + Acylglycerone phosphate -> NADP + 1-Acyl-sn-glycerol 3-phosphate in the cytosol. rxn06233 (EC 1.1.1.101), no gene assigned.